Pathway: Lipoic acid metabolism - Nocardioides sp. JS614
KEGG pathway nca00785
Organism: Nocardioides sp. JS614 (Prokaryotes > Bacteria > Actinomycetota > Nocardioides)
Derived from the reference map by orthology, which does not show that the pathway is active here.
Class: Metabolism > Metabolism of cofactors and vitamins

Pyruvate oxidation, pyruvate => acetyl-CoA (module M00307, complete in this genome)
(1) Pyruvate + Thiamin diphosphate => 2-(alpha-Hydroxyethyl)thiamine diphosphate. Pyruvate + Thiamin diphosphate <=> 2-(alpha-Hydroxyethyl)thiamine diphosphate + CO2 (R00014, EC 1.2.4.1). Catalysed by pyruvate dehydrogenase E1 component: Noca_4858, Noca_1993, Noca_2105.
(2) 2-(alpha-Hydroxyethyl)thiamine diphosphate + Enzyme N6-(lipoyl)lysine <=> [Dihydrolipoyllysine-residue acetyltransferase] S-acetyldihydrolipoyllysine + Thiamin diphosphate (R03270, EC 1.2.4.1). Catalysed by pyruvate dehydrogenase E1 component: Noca_4858, Noca_1993, Noca_2105.
(3) [Dihydrolipoyllysine-residue acetyltransferase] S-acetyldihydrolipoyllysine => Acetyl-CoA + Enzyme N6-(dihydrolipoyl)lysine. Acetyl-CoA + Enzyme N6-(dihydrolipoyl)lysine <=> CoA + [Dihydrolipoyllysine-residue acetyltransferase] S-acetyldihydrolipoyllysine (R02569, EC 2.3.1.12). Catalysed by pyruvate dehydrogenase E2 component (dihydrolipoyllysine-residue acetyltransferase): Noca_4453, Noca_2303.
- Alternative to steps 1-3: Pyruvate => Acetyl-CoA. Pyruvate + CoA + NAD+ <=> Acetyl-CoA + CO2 + NADH + H+ (R00209, EC 1.2.1.104). Catalysed by pyruvate dehydrogenase E1 component: Noca_4858, Noca_1993, Noca_2105; dihydrolipoyl dehydrogenase: Noca_3518, Noca_2304; pyruvate dehydrogenase E2 component (dihydrolipoyllysine-residue acetyltransferase): Noca_4453, Noca_2303. Alternatively: 2 Reduced ferredoxin + Acetyl-CoA + CO2 + 2 H+ <=> 2 Oxidized ferredoxin + Pyruvate + CoA (R01196, EC 1.2.7.1). Catalysed by pyruvate ferredoxin oxidoreductase alpha subunit: Noca_2360; pyruvate ferredoxin oxidoreductase beta subunit: Noca_2359; pyruvate ferredoxin oxidoreductase gamma subunit: Noca_2361.
(4) Enzyme N6-(dihydrolipoyl)lysine <=> Enzyme N6-(lipoyl)lysine. Enzyme N6-(dihydrolipoyl)lysine + NAD+ <=> Enzyme N6-(lipoyl)lysine + NADH + H+ (R07618, EC 1.8.1.4). Catalysed by dihydrolipoyl dehydrogenase: Noca_3518, Noca_2304.

Lipoic acid biosynthesis, plants and bacteria, octanoyl-ACP => dihydrolipoyl-E2/H (module M00881, complete in this genome)
(1) Octanoyl-[acp] => [Lipoyl-carrier protein E2]-N6-octanoyl-L-lysine. Octanoyl-[acp] + Lipoyl-carrier protein E2 <=> [Lipoyl-carrier protein E2]-N6-octanoyl-L-lysine + Acyl-carrier protein (R12427, EC 2.3.1.181). Catalysed by lipoyl(octanoyl) transferase: Noca_2300.
(2) [Lipoyl-carrier protein E2]-N6-octanoyl-L-lysine => Enzyme N6-(dihydrolipoyl)lysine. [Lipoyl-carrier protein E2]-N6-octanoyl-L-lysine + [Fe-S] cluster scaffold protein carrying a [4Fe-4S]2+ cluster + 2 S-Adenosyl-L-methionine + 2 Reduced [2Fe-2S] ferredoxin + 8 H+ <=> Enzyme N6-(dihydrolipoyl)lysine + [Fe-S] cluster scaffold protein + 2 Hydrogen sulfide + 4 Fe2+ + 2 L-Methionine + 2 5'-Deoxyadenosine + 2 Oxidized [2Fe-2S] ferredoxin (R12423, EC 2.8.1.8). Catalysed by lipoyl synthase: Noca_2299.
(3) From the substrate of step 1: Octanoyl-[acp] => [Glycine cleavage system H]-N6-octanoyl-L-lysine. Octanoyl-[acp] + Glycine cleavage system H <=> [Glycine cleavage system H]-N6-octanoyl-L-lysine + Acyl-carrier protein (R12428, EC 2.3.1.181). Catalysed by lipoyl(octanoyl) transferase: Noca_2300.
(4) [Glycine cleavage system H]-N6-octanoyl-L-lysine => Dihydrolipoylprotein. [Glycine cleavage system H]-N6-octanoyl-L-lysine + [Fe-S] cluster scaffold protein carrying a [4Fe-4S]2+ cluster + 2 S-Adenosyl-L-methionine + 2 Reduced [2Fe-2S] ferredoxin + 8 H+ <=> Dihydrolipoylprotein + [Fe-S] cluster scaffold protein + 2 Hydrogen sulfide + 4 Fe2+ + 2 L-Methionine + 2 5'-Deoxyadenosine + 2 Oxidized [2Fe-2S] ferredoxin (R12424, EC 2.8.1.8). Catalysed by lipoyl synthase: Noca_2299.

Glycine cleavage system (module M00621, complete in this genome)
(1) Glycine + Lipoylprotein <=> [Protein]-S8-aminomethyldihydrolipoyllysine + CO2 (R03425, EC 1.4.4.2). Catalysed by glycine cleavage system P protein (glycine dehydrogenase): Noca_2709.
(2) [Protein]-S8-aminomethyldihydrolipoyllysine + Tetrahydrofolate <=> Dihydrolipoylprotein + 5,10-Methylenetetrahydrofolate + Ammonia (R04125, EC 2.1.2.10). Catalysed by glycine cleavage system T protein (aminomethyltransferase): Noca_2307.
(3) Dihydrolipoylprotein <=> Lipoylprotein. Dihydrolipoylprotein + NAD+ <=> Lipoylprotein + NADH + H+ (R03815, EC 1.8.1.4). Catalysed by dihydrolipoyl dehydrogenase: Noca_3518, Noca_2304.
(4) From the substrate of step 2: Glycine + Tetrahydrofolate => Ammonia + 5,10-Methylenetetrahydrofolate. Glycine + Tetrahydrofolate + NAD+ <=> 5,10-Methylenetetrahydrofolate + Ammonia + CO2 + NADH + H+ (R01221, EC 1.4.1.27). Catalysed by glycine cleavage system P protein (glycine dehydrogenase): Noca_2709; dihydrolipoyl dehydrogenase: Noca_3518, Noca_2304; glycine cleavage system T protein (aminomethyltransferase): Noca_2307; glycine cleavage system H protein: Noca_2714.

Further reactions
- Dihydrolipoylprotein => Enzyme N6-(dihydrolipoyl)lysine. Dihydrolipoylprotein + Lipoyl-carrier protein E2 <=> Glycine cleavage system H + Enzyme N6-(dihydrolipoyl)lysine (R12432, EC 2.3.1.204). Catalysed by lipoyl-[GcvH]:protein N-lipoyltransferase: Noca_0105.
- Links Enzyme N6-(dihydrolipoyl)lysine + 2-Methylpropanoyl-CoA and [Dihydrolipoyllysine-residue (2-methylpropanoyl)transferase] S-(2-methylpropanoyl)dihydrolipoyllysine. 2-Methylpropanoyl-CoA + Enzyme N6-(dihydrolipoyl)lysine <=> CoA + [Dihydrolipoyllysine-residue (2-methylpropanoyl)transferase] S-(2-methylpropanoyl)dihydrolipoyllysine (R02662, EC 2.3.1.168). Catalysed by 2-oxoisovalerate dehydrogenase E2 component (dihydrolipoyl transacylase): Noca_4507.
- Links Enzyme N6-(dihydrolipoyl)lysine + (S)-2-Methylbutanoyl-CoA and [Dihydrolipoyllysine-residue (2-methylpropanoyl)transferase] S-(2-methylbutanoyl)dihydrolipoyllysine. (S)-2-Methylbutanoyl-CoA + Enzyme N6-(dihydrolipoyl)lysine <=> CoA + [Dihydrolipoyllysine-residue (2-methylpropanoyl)transferase] S-(2-methylbutanoyl)dihydrolipoyllysine (R03174, EC 2.3.1.168). Catalysed by 2-oxoisovalerate dehydrogenase E2 component (dihydrolipoyl transacylase): Noca_4507.
- Links Enzyme N6-(dihydrolipoyl)lysine + 3-Methylbutanoyl-CoA and [Dihydrolipoyllysine-residue (2-methylpropanoyl)transferase] S-(3-methylbutanoyl)dihydrolipoyllysine. 3-Methylbutanoyl-CoA + Enzyme N6-(dihydrolipoyl)lysine <=> CoA + [Dihydrolipoyllysine-residue (2-methylpropanoyl)transferase] S-(3-methylbutanoyl)dihydrolipoyllysine (R04097, EC 2.3.1.168). Catalysed by 2-oxoisovalerate dehydrogenase E2 component (dihydrolipoyl transacylase): Noca_4507.
- 2-Oxoglutarate + Thiamin diphosphate => 3-Carboxy-1-hydroxypropyl-ThPP. 2-Oxoglutarate + Thiamin diphosphate <=> 3-Carboxy-1-hydroxypropyl-ThPP + CO2 (R00621, EC 1.2.4.2). Catalysed by multifunctional 2-oxoglutarate metabolism enzyme: Noca_1737.
- 3-Carboxy-1-hydroxypropyl-ThPP + Enzyme N6-(lipoyl)lysine <=> [Dihydrolipoyllysine-residue succinyltransferase] S-succinyldihydrolipoyllysine + Thiamin diphosphate (R03316, EC 1.2.4.2). Catalysed by multifunctional 2-oxoglutarate metabolism enzyme: Noca_1737.
- Links Thiamin diphosphate + 3-Methyl-2-oxobutanoic acid and 2-Methyl-1-hydroxypropyl-ThPP. 3-Methyl-2-oxobutanoic acid + Thiamin diphosphate <=> 2-Methyl-1-hydroxypropyl-ThPP + CO2 (R07599, EC 1.2.4.4). Catalysed by 2-oxoisovalerate dehydrogenase E1 component subunit alpha: Noca_4509; 2-oxoisovalerate dehydrogenase E1 component subunit beta: Noca_4508; 2-oxoisovalerate dehydrogenase E1 component: Noca_4454.
- Links 2-Methyl-1-hydroxypropyl-ThPP + Enzyme N6-(lipoyl)lysine and Thiamin diphosphate + [Dihydrolipoyllysine-residue (2-methylpropanoyl)transferase] S-(2-methylpropanoyl)dihydrolipoyllysine. 2-Methyl-1-hydroxypropyl-ThPP + Enzyme N6-(lipoyl)lysine <=> [Dihydrolipoyllysine-residue (2-methylpropanoyl)transferase] S-(2-methylpropanoyl)dihydrolipoyllysine + Thiamin diphosphate (R07600, EC 1.2.4.4). Catalysed by 2-oxoisovalerate dehydrogenase E1 component subunit alpha: Noca_4509; 2-oxoisovalerate dehydrogenase E1 component subunit beta: Noca_4508; 2-oxoisovalerate dehydrogenase E1 component: Noca_4454.
- Links Thiamin diphosphate + 4-Methyl-2-oxopentanoate and 3-Methyl-1-hydroxybutyl-ThPP. 4-Methyl-2-oxopentanoate + Thiamin diphosphate <=> 3-Methyl-1-hydroxybutyl-ThPP + CO2 (R07601, EC 1.2.4.4). Catalysed by 2-oxoisovalerate dehydrogenase E1 component subunit alpha: Noca_4509; 2-oxoisovalerate dehydrogenase E1 component subunit beta: Noca_4508; 2-oxoisovalerate dehydrogenase E1 component: Noca_4454.
- Links 3-Methyl-1-hydroxybutyl-ThPP + Enzyme N6-(lipoyl)lysine and Thiamin diphosphate + [Dihydrolipoyllysine-residue (2-methylpropanoyl)transferase] S-(3-methylbutanoyl)dihydrolipoyllysine. 3-Methyl-1-hydroxybutyl-ThPP + Enzyme N6-(lipoyl)lysine <=> [Dihydrolipoyllysine-residue (2-methylpropanoyl)transferase] S-(3-methylbutanoyl)dihydrolipoyllysine + Thiamin diphosphate (R07602, EC 1.2.4.4). Catalysed by 2-oxoisovalerate dehydrogenase E1 component subunit alpha: Noca_4509; 2-oxoisovalerate dehydrogenase E1 component subunit beta: Noca_4508; 2-oxoisovalerate dehydrogenase E1 component: Noca_4454.
- Links Thiamin diphosphate + (S)-3-Methyl-2-oxopentanoic acid and 2-Methyl-1-hydroxybutyl-ThPP. (S)-3-Methyl-2-oxopentanoic acid + Thiamin diphosphate <=> 2-Methyl-1-hydroxybutyl-ThPP + CO2 (R07603, EC 1.2.4.4). Catalysed by 2-oxoisovalerate dehydrogenase E1 component subunit alpha: Noca_4509; 2-oxoisovalerate dehydrogenase E1 component subunit beta: Noca_4508; 2-oxoisovalerate dehydrogenase E1 component: Noca_4454.
- Links 2-Methyl-1-hydroxybutyl-ThPP + Enzyme N6-(lipoyl)lysine and Thiamin diphosphate + [Dihydrolipoyllysine-residue (2-methylpropanoyl)transferase] S-(2-methylbutanoyl)dihydrolipoyllysine. 2-Methyl-1-hydroxybutyl-ThPP + Enzyme N6-(lipoyl)lysine <=> [Dihydrolipoyllysine-residue (2-methylpropanoyl)transferase] S-(2-methylbutanoyl)dihydrolipoyllysine + Thiamin diphosphate (R07604, EC 1.2.4.4). Catalysed by 2-oxoisovalerate dehydrogenase E1 component subunit alpha: Noca_4509; 2-oxoisovalerate dehydrogenase E1 component subunit beta: Noca_4508; 2-oxoisovalerate dehydrogenase E1 component: Noca_4454.
- [Dihydrolipoyllysine-residue succinyltransferase] S-succinyldihydrolipoyllysine => Succinyl-CoA + Enzyme N6-(dihydrolipoyl)lysine. Succinyl-CoA + Enzyme N6-(dihydrolipoyl)lysine <=> CoA + [Dihydrolipoyllysine-residue succinyltransferase] S-succinyldihydrolipoyllysine (R02570, EC 2.3.1.61). Catalysed by multifunctional 2-oxoglutarate metabolism enzyme: Noca_1737.

Modules complete in this genome
- Glycine cleavage system (M00621)
- Pyruvate oxidation, pyruvate => acetyl-CoA (M00307)
- Lipoic acid biosynthesis, plants and bacteria, octanoyl-ACP => dihydrolipoyl-E2/H (M00881)
